# Cyanoamino acid metabolism - Haloferax volcanii SVX82
KEGG pathway hln00460
Organism: Haloferax volcanii SVX82 (Prokaryotes > Archaea > Methanobacteriota > Haloferax)
Genes are placed on KEGG's reference pathway by orthology. The organism may not use every step.
Class: Metabolism > Metabolism of other amino acids

Reactions:
* L-Asparagine => L-Aspartate. L-Asparagine + H2O <=> L-Aspartate + Ammonia (R00485, EC 3.5.1.1). Catalysed by L-asparaginase / beta-aspartyl-peptidase: iaaa (SVXHx_2008).
* Dhurrin => (S)-4-Hydroxymandelonitrile. Dhurrin + H2O <=> (S)-4-Hydroxymandelonitrile + beta-D-Glucose (R10035, EC 3.2.1.21). Catalysed by beta-glucosidase: bglx (SVXHx_2482), bglx2 (SVXHx_2483).
* Glycine <=> L-Serine. 5,10-Methylenetetrahydrofolate + Glycine + H2O <=> Tetrahydrofolate + L-Serine (R00945, EC 2.1.2.1). Catalysed by glycine hydroxymethyltransferase: glya (SVXHx_1757), glya (SVXHx_3468).
* Prunasin => Mandelonitrile. Prunasin + H2O <=> Mandelonitrile + D-Glucose (R02558, EC 3.2.1.21). Catalysed by beta-glucosidase: bglx, bglx2.
* Amygdalin => Prunasin. Prunasin + D-Glucose <=> Amygdalin + H2O (R02985, EC 3.2.1.21). Catalysed by beta-glucosidase: bglx, bglx2.
* Lotaustralin => (2R)-2-Hydroxy-2-methylbutanenitrile. Lotaustralin + H2O <=> (2R)-2-Hydroxy-2-methylbutanenitrile + beta-D-Glucose (R10039, EC 3.2.1.21). Catalysed by beta-glucosidase: bglx, bglx2.
* Linamarin => Acetone cyanohydrin. Linamarin + H2O <=> Acetone cyanohydrin + beta-D-Glucose (R10040, EC 3.2.1.21). Catalysed by beta-glucosidase: bglx, bglx2.
